A KEGG organism pathway
Organism: Alistipes communis (Prokaryotes > Bacteria > Bacteroidota > Alistipes)
Genes are placed on KEGG's reference pathway by orthology. The organism may not use every step.

## Reaction sequence 1
Step 1: 3-Phospho-D-glycerate => 3-Phosphonooxypyruvate. 3-Phospho-D-glycerate + NAD+ <=> 3-Phosphonooxypyruvate + NADH + H+ (R01513, EC 1.1.1.95). Catalysed by D-3-phosphoglycerate dehydrogenase / 2-oxoglutarate reductase: A5CBH24_24490.
Step 2: 3-Phosphonooxypyruvate => O-Phospho-L-serine. O-Phospho-L-serine + 2-Oxoglutarate <=> 3-Phosphonooxypyruvate + L-Glutamate (R04173, EC 2.6.1.52). Catalysed by phosphoserine aminotransferase: serC (A5CBH24_24500).
Step 3: O-Phospho-L-serine => L-Serine. O-Phospho-L-serine + H2O <=> L-Serine + Orthophosphate (R00582, EC 3.1.3.3). Catalysed by phosphoserine phosphatase: A5CBH24_25040.

## Reaction sequence 2 (genes listed for only part of it)
Step 1: D-Ribulose 5-phosphate + Formaldehyde => D-arabino-Hex-3-ulose 6-phosphate. Reaction R05338. No gene is listed for this step.
Step 2: D-arabino-Hex-3-ulose 6-phosphate => D-Fructose 6-phosphate. Reaction R05339. No gene is listed for this step.
Step 3: D-Fructose 6-phosphate => D-Fructose 1,6-bisphosphate. ATP + D-Fructose 6-phosphate <=> ADP + D-Fructose 1,6-bisphosphate (R00756, EC 2.7.1.11). Catalysed by 6-phosphofructokinase 1: pfkA2 (A5CBH24_15880); ATP-dependent phosphofructokinase / diphosphate-dependent phosphofructokinase: pfp (A5CBH24_25880).
Step 4: D-Fructose 1,6-bisphosphate <=> D-Glyceraldehyde 3-phosphate. D-Fructose 1,6-bisphosphate <=> Glycerone phosphate + D-Glyceraldehyde 3-phosphate (R01068, EC 4.1.2.13). Catalysed by fructose-bisphosphate aldolase, class II: A5CBH24_15130; fructose-bisphosphate aldolase, class I: A5CBH24_01680.

## Further reactions
- Glycine => L-Serine. 5,10-Methylenetetrahydrofolate + Glycine + H2O <=> Tetrahydrofolate + L-Serine (R00945, EC 2.1.2.1). Catalysed by glycine hydroxymethyltransferase: glyA (A5CBH24_23460).
- 2-Phospho-D-glycerate <=> Phosphoenolpyruvate. 2-Phospho-D-glycerate <=> Phosphoenolpyruvate + H2O (R00658, EC 4.2.1.11). Catalysed by enolase 1/2/3: eno (A5CBH24_13950).
- Oxaloacetate => (S)-Malate. (S)-Malate + NAD+ <=> Oxaloacetate + NADH + H+ (R00342, EC 1.1.1.37). Catalysed by malate dehydrogenase: A5CBH24_13170.
- Coenzyme M 7-mercaptoheptanoylthreonine-phosphate heterodisulfide => Coenzyme B + Coenzyme M. Coenzyme B + Coenzyme M + 2 Oxidized ferredoxin <=> Coenzyme M 7-mercaptoheptanoylthreonine-phosphate heterodisulfide + 2 Reduced ferredoxin + 2 H+ (R11931, EC 1.8.7.3). Catalysed by heterodisulfide reductase subunit A2: A5CBH24_14830; heterodisulfide reductase subunit B2: A5CBH24_14820; heterodisulfide reductase subunit C2: A5CBH24_14810.
- Coenzyme M 7-mercaptoheptanoylthreonine-phosphate heterodisulfide => Coenzyme B + Coenzyme M. Coenzyme B + Coenzyme M + 2 Coenzyme F420 + 2 Reduced ferredoxin + 2 H+ <=> Coenzyme M 7-mercaptoheptanoylthreonine-phosphate heterodisulfide + 2 Reduced coenzyme F420 + 2 Oxidized ferredoxin (R11928, EC 1.8.98.4). Catalysed by heterodisulfide reductase subunit A2: A5CBH24_14830; heterodisulfide reductase subunit B2: A5CBH24_14820; heterodisulfide reductase subunit C2: A5CBH24_14810.
- Coenzyme M 7-mercaptoheptanoylthreonine-phosphate heterodisulfide => Coenzyme B + Coenzyme M. Coenzyme B + Coenzyme M + 2 Reduced ferredoxin + 2 H+ <=> Coenzyme M 7-mercaptoheptanoylthreonine-phosphate heterodisulfide + 2 Oxidized ferredoxin + 2 Hydrogen (R11943, EC 1.8.98.5). Catalysed by heterodisulfide reductase subunit A2: A5CBH24_14830; heterodisulfide reductase subunit B2: A5CBH24_14820; heterodisulfide reductase subunit C2: A5CBH24_14810.
- Coenzyme M 7-mercaptoheptanoylthreonine-phosphate heterodisulfide => Coenzyme B + Coenzyme M. Coenzyme B + Coenzyme M + 2 Reduced ferredoxin + 2 CO2 + 2 H+ <=> Coenzyme M 7-mercaptoheptanoylthreonine-phosphate heterodisulfide + 2 Oxidized ferredoxin + 2 Formate (R11944, EC 1.8.98.6). Catalysed by heterodisulfide reductase subunit A2: A5CBH24_14830; heterodisulfide reductase subunit B2: A5CBH24_14820; heterodisulfide reductase subunit C2: A5CBH24_14810.
- Acetate <=> Acetyl phosphate. ATP + Acetate <=> ADP + Acetyl phosphate (R00315, EC 2.7.2.1). Catalysed by acetate kinase: ackA (A5CBH24_02200).
- (2R)-3-Sulfolactate => 3-Sulfopyruvate. (2R)-3-Sulfolactate + NAD+ <=> 3-Sulfopyruvate + NADH + H+ (R07136, EC 1.1.1.37). Catalysed by malate dehydrogenase: A5CBH24_13170.
- L-Serine => 5,10-Methylenetetrahydromethanopterin. L-Serine + 5,6,7,8-Tetrahydromethanopterin <=> 5,10-Methylenetetrahydromethanopterin + Glycine + H2O (R09099, EC 2.1.2.1). Catalysed by glycine hydroxymethyltransferase: glyA.
- 2-Phospho-D-glycerate <=> 3-Phospho-D-glycerate (R01518, EC 5.4.2.11, 5.4.2.12). Catalysed by 2,3-bisphosphoglycerate-dependent phosphoglycerate mutase: gpmA1 (A5CBH24_01690); 2,3-bisphosphoglycerate-independent phosphoglycerate mutase: gpmI (A5CBH24_22010); 2,3-bisphosphoglycerate-independent phosphoglycerate mutase: A5CBH24_18110.

Name of this pathway: Methane metabolism - Alistipes communis
KEGG pathway acou00680
Class: Metabolism > Energy metabolism

Methane is metabolized principally by methanotrophs and methanogens in the global carbon cycle. Methanotrophs consume methane as the only source of carbon, while methanogens produce methane as a metabolic byproduct. Methylotrophs, which are microorganisms that can obtain energy for growth by oxidizing one-carbon compounds, such as methanol and methane, are situated between methanotrophs and methanogens. Methanogens can obtain energy for growth by converting a limited number of substrates to methane under anaerobic conditions. Three types of methanogenic pathways are known: CO2 to methane, methanol to methane, and acetate to methane. Methanogens use 2-mercaptoethanesulfonate (CoM; coenzyme M) as the terminal methyl carrier in methanogenesis and have four enzymes for CoM biosynthesis. Coenzyme B-Coenzyme M heterodisulfide reductase (Hdr), requiring for the final reaction steps of methanogenic pathway, is divided into two types: cytoplasmic HdrABC in most methanogens and membrane-bound HdrED in Methanosarcina species. In methanotrophs and methyltrophs methane is oxidized to form formaldehyde, which is at the diverging point for further oxidation to CO2 for energy source and assimilation for biosynthesis. There are three pathways that convert formaldehyde to C2 or C3 compounds: serine pathway, ribulose monophosphate pathway, and xylulose monophosphate pathway. The first two pathways are found in prokaryotes and the third is found in yeast. As a special case of methylotrophs, various amines can be used as carbon sources in trimethylamine metabolism.

## Modules complete in this genome
- Serine biosynthesis, glycerate-3P => serine (M00020)
